Vesicle trafficking > post-Golgi trafficking > target membrane fusion > membrane fusion complexes > Qc-type SNARE components > SFT12-group component
Cenchrus purpureus, MapMan bin assignment (PLAZA 5.0)

Identifier: 22.3.5.1.4.5
Parent bin: Vesicle trafficking > post-Golgi trafficking > target membrane fusion > membrane fusion complexes > Qc-type SNARE components

Genes assigned to this bin (5):
GWHGAORA006492, GWHGAORA026499, GWHGAORA049309, GWHGAORA049326, GWHGAORA054833
